Organism: Cardamine hirsuta
Source: MapMan bin assignment (PLAZA 5.0)

Genes assigned to this bin (1):
- CARHR072800

MapMan bin: Protein biosynthesis > ribosome biogenesis > large ribosomal subunit (LSU) > LSU processome > pre-60S ribosomal subunit nuclear export > NOC export complexes > component NOC3
Identifier: 17.1.2.2.2.1.3
Parent bin: Protein biosynthesis > ribosome biogenesis > large ribosomal subunit (LSU) > LSU processome > pre-60S ribosomal subunit nuclear export > NOC export complexes
